# Lipid metabolism > fatty acid biosynthesis > plastidial fatty acid synthase (ptFAS) system > ketoacyl-ACP synthase (ptKAS) activities

Organism: Coffea canephora
Source: MapMan bin assignment (PLAZA 5.0)

Lipid metabolism > fatty acid biosynthesis > plastidial fatty acid synthase (ptFAS) system > ketoacyl-ACP synthase (ptKAS) activities > ketoacyl-ACP synthase I (2):
Cc08_g16320, Cc09_g09220

Lipid metabolism > fatty acid biosynthesis > plastidial fatty acid synthase (ptFAS) system > ketoacyl-ACP synthase (ptKAS) activities > ketoacyl-ACP synthase II (2):
Cc06_g12570 Cc04_g01000

Lipid metabolism > fatty acid biosynthesis > plastidial fatty acid synthase (ptFAS) system > ketoacyl-ACP synthase (ptKAS) activities > ketoacyl-ACP synthase III (1):
- Cc06_g13250

Identifier: 5.1.4.2
Parent bin: Lipid metabolism > fatty acid biosynthesis > plastidial fatty acid synthase (ptFAS) system
Child terms with annotated genes: Lipid metabolism > fatty acid biosynthesis > plastidial fatty acid synthase (ptFAS) system > ketoacyl-ACP synthase (ptKAS) activities > ketoacyl-ACP synthase I (2); Lipid metabolism > fatty acid biosynthesis > plastidial fatty acid synthase (ptFAS) system > ketoacyl-ACP synthase (ptKAS) activities > ketoacyl-ACP synthase II (2); Lipid metabolism > fatty acid biosynthesis > plastidial fatty acid synthase (ptFAS) system > ketoacyl-ACP synthase (ptKAS) activities > ketoacyl-ACP synthase III (1)
